A KEGG organism pathway
Organism: Cetobacterium somerae (Prokaryotes > Bacteria > Fusobacteriota > Cetobacterium)
Derived from the reference map by orthology, which does not show that the pathway is active here.

[Reactions]
- Fumarate <=> (S)-Malate. (S)-Malate <=> Fumarate + H2O (R01082, EC 4.2.1.2). Catalysed by fumarate hydratase subunit alpha: MKD34_02935; fumarate hydratase subunit beta: MKD34_02930.
- Pyruvate <=> Acetyl-CoA. 2 Reduced ferredoxin + Acetyl-CoA + CO2 + 2 H+ <=> 2 Oxidized ferredoxin + Pyruvate + CoA (R01196, EC 1.2.7.1). Catalysed by pyruvate ferredoxin oxidoreductase alpha subunit: porA (MKD34_00520); pyruvate ferredoxin oxidoreductase beta subunit: MKD34_00525; pyruvate ferredoxin oxidoreductase delta subunit: MKD34_00515; pyruvate ferredoxin oxidoreductase gamma subunit: MKD34_00510; pyruvate-ferredoxin/flavodoxin oxidoreductase: nifJ (MKD34_02420).

The pathway described above: Citrate cycle (TCA cycle) - Cetobacterium somerae
KEGG pathway csom00020
Class: Metabolism > Carbohydrate metabolism

[Modules complete in this genome]
- Pyruvate oxidation, pyruvate => acetyl-CoA (M00307)
